Organism: Petunia axillaris
Source: MapMan bin assignment (PLAZA 5.0)

Genes assigned to this bin (2):
- Peaxi162Scf00002g03915
- Peaxi162Scf00816g00006

MapMan bin: Lipid metabolism > lipid degradation > triacylglycerol lipase activities > diacyl-/triacylglycerol lipase activities > lipase (Patatin/SDP)
Identifier: 5.7.1.2.1
Parent bin: Lipid metabolism > lipid degradation > triacylglycerol lipase activities > diacyl-/triacylglycerol lipase activities
